Tetrahydrofolate biosynthesis in Rhynchosporium agropyri

Class: Cofactor biosynthesis. Proteins placed by automatic annotation (unreviewed entries).

Sub-pathway: 4-aminobenzoate from chorismate
Step 1 of 2: aminodeoxychorismate synthase (EC 2.6.1.85). Genes: RAG0_03467 (A0A1E1K4G7)
  chorismate + L-glutamine = 4-amino-4-deoxychorismate + L-glutamate [RHEA:11672]

Sub-pathway: 7,8-dihydrofolate from 2-amino-4-hydroxy-6-hydroxymethyl-7,8-dihydropteridine diphosphate and 4-aminobenzoate
Step 1 of 2: dihydropteroate synthase (EC 2.5.1.15); 2-amino-4-hydroxy-6-hydroxymethyldihydropteridine diphosphokinase (EC 2.7.6.3); dihydroneopterin aldolase (EC 4.1.2.25). Genes: RAG0_12043 (A0A1E1L763)
  (7,8-dihydropterin-6-yl)methyl diphosphate + 4-aminobenzoate = 7,8-dihydropteroate + diphosphate [RHEA:19949]
  6-hydroxymethyl-7,8-dihydropterin + ATP = (7,8-dihydropterin-6-yl)methyl diphosphate + AMP + H(+) [RHEA:11412]
  7,8-dihydroneopterin = 6-hydroxymethyl-7,8-dihydropterin + glycolaldehyde [RHEA:10540]

Not placed at a step:
Other members. Genes: RAG0_03783 (A0A1E1K5Z5)
